Organism: Cucumis sativus L.
Source: MapMan bin assignment (PLAZA 5.0)

Genes assigned to this bin (2):
- CsaV3_3G003440
- CsaV3_3G009410

MapMan bin: Chromatin organisation > post-translational histone modification > histone deacetylation > HD1 histone deacetylase family > class-I histone deacetylase activities > SNL-HDA19 histone deacetylase complex > associated component SAP18
Identifier: 12.3.2.1.1.2.3
Parent bin: Chromatin organisation > post-translational histone modification > histone deacetylation > HD1 histone deacetylase family > class-I histone deacetylase activities > SNL-HDA19 histone deacetylase complex
